Phospholipid metabolism in Atrichornis clamosus

Class: Lipid metabolism. Proteins placed by automatic annotation (unreviewed entries).

Member: phosphatidate phosphatase (EC 3.1.3.4); diacylglycerol diphosphate phosphatase (EC 3.6.1.75); 2-lysophosphatidate phosphatase (EC 3.1.3.106). Genes: Plpp1 (ATRCLA_R11091, A0A852P6Q8)
  a 1,2-diacyl-sn-glycero-3-phosphate + H2O = a 1,2-diacyl-sn-glycerol + phosphate [RHEA:27429]
  N-(octanoyl)-sphing-4-enine-1-phosphate + H2O = N-octanoylsphing-4-enine + phosphate [RHEA:62040]
  (9Z)-octadecenoyl-sn-glycero-3-phosphate + H2O = (9Z-octadecenoyl)-glycerol + phosphate [RHEA:50884]
  1,2-dihexadecanoyl-sn-glycero-3-phosphate + H2O = 1,2-dihexadecanoyl-sn-glycerol + phosphate [RHEA:43236]
  1,2-di-(9Z-octadecenoyl)-sn-glycero-3-phosphate + H2O = 1,2-di-(9Z-octadecenoyl)-sn-glycerol + phosphate [RHEA:43244]
  a monoacyl-sn-glycero-3-phosphate + H2O = a monoacylglycerol + phosphate [RHEA:46736]
  sphing-4-enine 1-phosphate + H2O = sphing-4-enine + phosphate [RHEA:27518]
  an N-acylsphing-4-enine 1-phosphate + H2O = an N-acylsphing-4-enine + phosphate [RHEA:33743]
  N-(9Z-octadecenoyl)-ethanolamine phosphate + H2O = N-(9Z-octadecenoyl) ethanolamine + phosphate [RHEA:62160]
  a 1,2-diacyl-sn-glycerol 3-diphosphate + H2O = a 1,2-diacyl-sn-glycero-3-phosphate + phosphate + H(+) [RHEA:27449]
  1-(9Z-octadecenoyl)-sn-glycero-3-phosphate + H2O = 1-(9Z-octadecenoyl)-sn-glycerol + phosphate [RHEA:39835]
  a 1-acyl-sn-glycero-3-phosphate + H2O = a 1-acyl-sn-glycerol + phosphate [RHEA:33155]
  1-hexadecanoyl-2-(9Z-octadecenoyl)-sn-glycero-3-phosphate + H2O = 1-hexadecanoyl-2-(9Z-octadecenoyl)-sn-glycerol + phosphate [RHEA:41255]
Other members. Genes: Plpp4 (ATRCLA_R05213, A0A852N7S9), Plpp5 (ATRCLA_R12540, A0A852NXW5), Lpcat1 (ATRCLA_R07051, A0A852P6J2)
